UDP-alpha-D-glucuronate biosynthesis in Microbispora bryophytorum

Class: Nucleotide-sugar biosynthesis. Proteins placed by automatic annotation (unreviewed entries).

Sub-pathway: UDP-alpha-D-glucuronate from UDP-alpha-D-glucose
Step 1 of 1: UDP-glucose 6-dehydrogenase (EC 1.1.1.22). Genes: GCM10011574_15870 (A0A8H9LC96)
  UDP-alpha-D-glucose + 2 NAD(+) + H2O = UDP-alpha-D-glucuronate + 2 NADH + 3 H(+) [RHEA:23596]
